Iron-sulfur cluster biosynthesis in Pandoraea iniqua

Class: Cofactor biosynthesis. Proteins placed by automatic annotation (unreviewed entries).

Member: cysteine desulfurase (EC 2.8.1.7). Genes: iscS (PIN31115_02190, A0A5E4UEJ4)
  (sulfur carrier)-H + L-cysteine = (sulfur carrier)-SH + L-alanine [RHEA:43892]
